A KEGG organism pathway
Organism: Caldimonas aquatica (Prokaryotes > Bacteria > Betaproteobacteria > Caldimonas)
Projected from a reference pathway through KEGG orthologs, so not all of it need apply to this organism.

## Reaction sequence 1
(1) Catechol => 2-Hydroxymuconate semialdehyde. Catechol + Oxygen <=> 2-Hydroxymuconate semialdehyde (R00816, EC 1.13.11.2). Catalysed by catechol 2,3-dioxygenase: OMP39_09090.
(2) 2-Hydroxymuconate semialdehyde => 2-Hydroxymuconate. 2-Hydroxymuconate semialdehyde + NAD+ + H2O <=> 2-Hydroxymuconate + NADH + H+ (R02762, EC 1.2.1.85). Catalysed by aminomuconate-semialdehyde/2-hydroxymuconate-6-semialdehyde dehydrogenase: OMP39_09100.
(3) 2-Hydroxymuconate <=> gamma-Oxalocrotonate (R03966, EC 5.3.2.6). Catalysed by 4-oxalocrotonate tautomerase: OMP39_09140.
(4) gamma-Oxalocrotonate => 2-Hydroxy-2,4-pentadienoate. gamma-Oxalocrotonate <=> 2-Hydroxy-2,4-pentadienoate + CO2 (R02602, EC 4.1.1.77). Catalysed by 2-oxo-3-hexenedioate decarboxylase: dmpH (OMP39_09115).
  Alternative to steps 2-4: 2-Hydroxymuconate semialdehyde => 2-Hydroxy-2,4-pentadienoate. 2-Hydroxy-2,4-pentadienoate + Formate <=> 2-Hydroxymuconate semialdehyde + H2O (R02604, EC 3.7.1.9). Catalysed by 2-hydroxymuconate-semialdehyde hydrolase: OMP39_09105.
(5) 2-Hydroxy-2,4-pentadienoate => 4-Hydroxy-2-oxopentanoate. 2-Hydroxy-2,4-pentadienoate + H2O <=> 4-Hydroxy-2-oxopentanoate (R02601, EC 4.2.1.80). Catalysed by 2-oxopent-4-enoate/cis-2-oxohex-4-enoate hydratase: dmpE (OMP39_09110).
(6) 4-Hydroxy-2-oxopentanoate => Pyruvate + Acetaldehyde. Acetaldehyde + Pyruvate <=> 4-Hydroxy-2-oxopentanoate (R00750, EC 4.1.3.39). Catalysed by 4-hydroxy-2-oxovalerate/4-hydroxy-2-oxohexanoate aldolase: dmpG (OMP39_09130).
(7) Acetaldehyde <=> Acetyl-CoA. Acetaldehyde + CoA + NAD+ <=> Acetyl-CoA + NADH + H+ (R00228, EC 1.2.1.10). Catalysed by acetaldehyde/propanal dehydrogenase: OMP39_09125.
(8) New starting compound: 4-Methylcatechol => 2-Hydroxy-5-methyl-cis,cis-muconic semialdehyde. 4-Methylcatechol + Oxygen <=> 2-Hydroxy-5-methyl-cis,cis-muconic semialdehyde (R05295, EC 1.13.11.2). Catalysed by catechol 2,3-dioxygenase: OMP39_09090.
(9) 2-Hydroxy-5-methyl-cis,cis-muconic semialdehyde => 2-Hydroxy-5-methyl-cis,cis-muconate. 2-Hydroxy-5-methyl-cis,cis-muconic semialdehyde + NAD+ + H2O <=> 2-Hydroxy-5-methyl-cis,cis-muconate + NADH + H+ (R05353, EC 1.2.1.85). Catalysed by aminomuconate-semialdehyde/2-hydroxymuconate-6-semialdehyde dehydrogenase: OMP39_09100.
(10) 2-Hydroxy-5-methyl-cis,cis-muconate <=> 2-Oxo-5-methyl-cis-muconate (R05389, EC 5.3.2.6). Catalysed by 4-oxalocrotonate tautomerase: OMP39_09140.
(11) 2-Oxo-5-methyl-cis-muconate => 2-Hydroxy-cis-hex-2,4-dienoate. 2-Oxo-5-methyl-cis-muconate <=> 2-Hydroxy-cis-hex-2,4-dienoate + CO2 (R05374, EC 4.1.1.77). Catalysed by 2-oxo-3-hexenedioate decarboxylase: dmpH.
  Alternative to steps 9-11: 2-Hydroxy-5-methyl-cis,cis-muconic semialdehyde => 2-Hydroxy-cis-hex-2,4-dienoate. 2-Hydroxy-5-methyl-cis,cis-muconic semialdehyde + H2O <=> Formate + 2-Hydroxy-cis-hex-2,4-dienoate (R05865, EC 3.7.1.9). Catalysed by 2-hydroxymuconate-semialdehyde hydrolase: OMP39_09105.
(12) 2-Hydroxy-cis-hex-2,4-dienoate => 4-Hydroxy-2-oxohexanoic acid. 2-Hydroxy-cis-hex-2,4-dienoate + H2O <=> 4-Hydroxy-2-oxohexanoic acid (R05864, EC 4.2.1.132). Catalysed by 2-oxopent-4-enoate/cis-2-oxohex-4-enoate hydratase: dmpE.
(13) 4-Hydroxy-2-oxohexanoic acid => Pyruvate + Propanal. Propanal + Pyruvate <=> 4-Hydroxy-2-oxohexanoic acid (R05298, EC 4.1.3.43). Catalysed by 4-hydroxy-2-oxovalerate/4-hydroxy-2-oxohexanoate aldolase: dmpG.
(14) Propanal => Propanoyl-CoA. Propanal + NAD+ + CoA <=> Propanoyl-CoA + NADH + H+ (R09097, EC 1.2.1.87). Catalysed by acetaldehyde/propanal dehydrogenase: OMP39_09125.

## Reaction sequence 2
(1) Benzene => Phenol. Benzene + Oxygen + NADH + H+ <=> Phenol + NAD+ + H2O (R10042, EC 1.14.13.244). Catalysed by phenol/toluene 2-monooxygenase (NADH) P3/A3: OMP39_09070; phenol/toluene 2-monooxygenase (NADH) P1/A1: OMP39_09060; phenol/toluene 2-monooxygenase (NADH) P2/A2: OMP39_09065; phenol/toluene 2-monooxygenase (NADH) P4/A4: OMP39_09075; phenol/toluene 2-monooxygenase (NADH) P5/A5: OMP39_09080; phenol/toluene 2-monooxygenase (NADH) P0/A0: OMP39_09055.
(2) Phenol => Catechol. Phenol + Oxygen + NADH + H+ <=> Catechol + NAD+ + H2O (R10043, EC 1.14.13.244). Catalysed by phenol/toluene 2-monooxygenase (NADH) P3/A3: OMP39_09070; phenol/toluene 2-monooxygenase (NADH) P1/A1: OMP39_09060; phenol/toluene 2-monooxygenase (NADH) P2/A2: OMP39_09065; phenol/toluene 2-monooxygenase (NADH) P4/A4: OMP39_09075; phenol/toluene 2-monooxygenase (NADH) P5/A5: OMP39_09080; phenol/toluene 2-monooxygenase (NADH) P0/A0: OMP39_09055.

## Further reactions
  2-Oxo-2,3-dihydrofuran-5-acetate => 3-Oxoadipate. 2-Oxo-2,3-dihydrofuran-5-acetate + H2O <=> 3-Oxoadipate (R02991, EC 3.1.1.24). Catalysed by 3-oxoadipate enol-lactonase: OMP39_12040.
  3-Oxoadipate => 3-Oxoadipyl-CoA. Succinyl-CoA + 3-Oxoadipate <=> Succinate + 3-Oxoadipyl-CoA (R02990, EC 2.8.3.6). Catalysed by 3-oxoadipate CoA-transferase, alpha subunit: OMP39_12020; 3-oxoadipate CoA-transferase, beta subunit: OMP39_12025.
  3-Oxoadipyl-CoA => Succinyl-CoA + Acetyl-CoA. Succinyl-CoA + Acetyl-CoA <=> CoA + 3-Oxoadipyl-CoA (R00829, EC 2.3.1.16, 2.3.1.174). Catalysed by acetyl-CoA acyltransferase: OMP39_02545; 3-oxoadipyl-CoA thiolase: pcaF (OMP39_12030).
  3,4-Dihydroxybenzoate => 3-Carboxy-cis,cis-muconate. 3,4-Dihydroxybenzoate + Oxygen <=> 3-Carboxy-cis,cis-muconate (R01631, EC 1.13.11.3). Catalysed by protocatechuate 3,4-dioxygenase, alpha subunit: pcaG (OMP39_02935); protocatechuate 3,4-dioxygenase, beta subunit: pcaH (OMP39_02930).
  3-Carboxy-cis,cis-muconate => 2-Carboxy-2,5-dihydro-5-oxofuran-2-acetate. 2-Carboxy-2,5-dihydro-5-oxofuran-2-acetate <=> 3-Carboxy-cis,cis-muconate (R03307, EC 5.5.1.2). Catalysed by 3-carboxy-cis,cis-muconate cycloisomerase: pcaB (OMP39_12045).
  2-Carboxy-2,5-dihydro-5-oxofuran-2-acetate <=> 2-Oxo-2,3-dihydrofuran-5-acetate. 2-Carboxy-2,5-dihydro-5-oxofuran-2-acetate <=> 2-Oxo-2,3-dihydrofuran-5-acetate + CO2 (R03470, EC 4.1.1.44). Catalysed by 4-carboxymuconolactone decarboxylase: OMP39_01890, pcaC (OMP39_05585).
  4-Hydroxybenzoate <=> 3,4-Dihydroxybenzoate. 4-Hydroxybenzoate + Oxygen + NADPH + H+ <=> 3,4-Dihydroxybenzoate + NADP+ + H2O (R01298, EC 1.14.13.2). Catalysed by p-hydroxybenzoate 3-monooxygenase: pobA (OMP39_11450).
  Benzoyl-CoA => 2,3-Epoxy-2,3-dihydrobenzoyl-CoA. Benzoyl-CoA + NADPH + H+ + Oxygen <=> 2,3-Epoxy-2,3-dihydrobenzoyl-CoA + NADP+ + H2O (R09555, EC 1.14.13.208). Catalysed by benzoyl-CoA 2,3-epoxidase subunit A: boxA (OMP39_14390); benzoyl-CoA 2,3-epoxidase subunit B: boxB (OMP39_14385).
  2,3-Epoxy-2,3-dihydrobenzoyl-CoA => 3,4-Didehydroadipyl-CoA semialdehyde. 2,3-Epoxy-2,3-dihydrobenzoyl-CoA + 2 H2O <=> 3,4-Didehydroadipyl-CoA semialdehyde + Formate (R09556, EC 4.1.2.44). Catalysed by benzoyl-CoA-dihydrodiol lyase: boxC (OMP39_14380).
  3-Hydroxypimeloyl-CoA => 3-Oxopimeloyl-CoA. 3-Hydroxypimeloyl-CoA + NAD+ <=> 3-Oxopimeloyl-CoA + NADH + H+ (R05305, EC 1.1.1.35). Catalysed by 3-hydroxyacyl-CoA dehydrogenase: OMP39_02540, OMP39_07930.
  3-Oxopimeloyl-CoA => Glutaryl-CoA. 3-Oxopimeloyl-CoA + CoA <=> Glutaryl-CoA + Acetyl-CoA (R05586, EC 2.3.1.16). Catalysed by acetyl-CoA acyltransferase: OMP39_02545.
  Glutaryl-CoA => Crotonoyl-CoA. Glutaryl-CoA + Electron-transferring flavoprotein <=> Crotonoyl-CoA + Reduced electron-transferring flavoprotein + CO2 (R02488, EC 1.3.8.6). Catalysed by glutaryl-CoA dehydrogenase: OMP39_03700.
  Crotonoyl-CoA => (S)-3-Hydroxybutanoyl-CoA. (S)-3-Hydroxybutanoyl-CoA <=> Crotonoyl-CoA + H2O (R03026, EC 4.2.1.17). Catalysed by enoyl-CoA hydratase: OMP39_03125.
  (S)-3-Hydroxybutanoyl-CoA => Acetoacetyl-CoA. (S)-3-Hydroxybutanoyl-CoA + NADP+ <=> Acetoacetyl-CoA + NADPH + H+ (R01976, EC 1.1.1.157). Catalysed by 3-hydroxybutyryl-CoA dehydrogenase: OMP39_04760.
  Acetoacetyl-CoA => Acetyl-CoA. 2 Acetyl-CoA <=> CoA + Acetoacetyl-CoA (R00238, EC 2.3.1.16, 2.3.1.9). Catalysed by acetyl-CoA C-acetyltransferase: OMP39_07230, OMP39_12675, OMP39_04950, OMP39_07925; acetyl-CoA acyltransferase: OMP39_02545.
  Benzoate => Benzoyl-CoA. ATP + Benzoate + CoA <=> AMP + Diphosphate + Benzoyl-CoA (R01422, EC 6.2.1.25). Catalysed by benzoate-CoA ligase: OMP39_14365.
  3-Sulfocatechol => 2-Hydroxymuconate. 3-Sulfocatechol + Oxygen + H2O <=> 2-Hydroxymuconate + Sulfite (R07795, EC 1.13.11.2). Catalysed by catechol 2,3-dioxygenase: OMP39_09090.

Name of this pathway: Benzoate degradation - Caldimonas aquatica
KEGG pathway saqa00362
Class: Metabolism > Xenobiotics biodegradation and metabolism

## Modules complete in this genome
  Benzene degradation, benzene => catechol (M00548)
  Catechol meta-cleavage, catechol => acetyl-CoA / 4-methylcatechol => propanoyl-CoA (M00569)
